UDP-alpha-D-glucuronate biosynthesis in Hymenobacter fodinae

Class: Nucleotide-sugar biosynthesis. Proteins placed by automatic annotation (unreviewed entries).

Sub-pathway: UDP-alpha-D-glucuronate from UDP-alpha-D-glucose
Step 1 of 1: UDP-glucose 6-dehydrogenase (EC 1.1.1.22). Genes: EU556_23925 (A0A4Z0P0P2), EU556_09300 (A0A4Z0P6A4)
  UDP-alpha-D-glucose + 2 NAD(+) + H2O = UDP-alpha-D-glucuronate + 2 NADH + 3 H(+) [RHEA:23596]
